Organism: Herbiconiux flava. Proteins placed by automatic annotation (unreviewed entries).

Sub-pathway: isopentenyl diphosphate from 1-deoxy-D-xylulose 5-phosphate
Step 1 of 6: 1-deoxy-D-xylulose-5-phosphate reductoisomerase (EC 1.1.1.267). Genes: dxr (BJ984_002312, A0A852SQZ1)
  2-C-methyl-D-erythritol 4-phosphate + NADP(+) = 1-deoxy-D-xylulose 5-phosphate + NADPH + H(+) [RHEA:13717]
Step 3 of 6: 4-(cytidine 5'-diphospho)-2-C-methyl-D-erythritol kinase (EC 2.7.1.148). Genes: ispE (BJ984_001832, A0A852SPF9)
  4-CDP-2-C-methyl-D-erythritol + ATP = 4-CDP-2-C-methyl-D-erythritol 2-phosphate + ADP + H(+) [RHEA:18437]
Step 4 of 6: 2-C-methyl-D-erythritol 2,4-cyclodiphosphate synthase (EC 4.6.1.12); 2-C-methyl-D-erythritol 4-phosphate cytidylyltransferase (EC 2.7.7.60). Genes: ispDF (BJ984_001583, A0A852SNN7)
  4-CDP-2-C-methyl-D-erythritol 2-phosphate = 2-C-methyl-D-erythritol 2,4-cyclic diphosphate + CMP [RHEA:23864]
  2-C-methyl-D-erythritol 4-phosphate + CTP + H(+) = 4-CDP-2-C-methyl-D-erythritol + diphosphate [RHEA:13429]
Step 5 of 6: (E)-4-hydroxy-3-methylbut-2-enyl-diphosphate synthase (flavodoxin) (EC 1.17.7.3). Genes: ispG (BJ984_002314, A0A852SQQ2)
  (2E)-4-hydroxy-3-methylbut-2-enyl diphosphate + oxidized [flavodoxin] + H2O + 2 H(+) = 2-C-methyl-D-erythritol 2,4-cyclic diphosphate + reduced [flavodoxin] [RHEA:43604]
Step 6 of 6: 4-hydroxy-3-methylbut-2-enyl diphosphate reductase (EC 1.17.7.4). Genes: ispH (BJ984_003027, A0A852SSL2)
  dimethylallyl diphosphate + 2 oxidized [2Fe-2S]-[ferredoxin] + H2O = (2E)-4-hydroxy-3-methylbut-2-enyl diphosphate + 2 reduced [2Fe-2S]-[ferredoxin] + 2 H(+) [RHEA:24825]
  isopentenyl diphosphate + 2 oxidized [2Fe-2S]-[ferredoxin] + H2O = (2E)-4-hydroxy-3-methylbut-2-enyl diphosphate + 2 reduced [2Fe-2S]-[ferredoxin] + 2 H(+) [RHEA:24488]

Pathway: isopentenyl diphosphate biosynthesis via DXP pathway (isoprenoid biosynthesis) in Herbiconiux flava.
